Organism: Microbispora catharanthi. Proteins placed by automatic annotation (unreviewed entries).

Sub-pathway: IMP from hypoxanthine
Step 1 of 1: hypoxanthine phosphoribosyltransferase (EC 2.4.2.8). Genes: hpt (FH610_039165, A0A5N6B4S0)
  GMP + diphosphate = guanine + 5-phospho-alpha-D-ribose 1-diphosphate [RHEA:25424]
  IMP + diphosphate = hypoxanthine + 5-phospho-alpha-D-ribose 1-diphosphate [RHEA:17973]

Pathway: IMP biosynthesis via salvage pathway (purine metabolism) in Microbispora catharanthi.
